Organism: Mycobacterium triviale. Proteins placed by automatic annotation (unreviewed entries).

Sub-pathway: L-serine from 3-phospho-D-glycerate
Step 1 of 3: phosphoglycerate dehydrogenase (EC 1.1.1.95); 2-oxoglutarate reductase (EC 1.1.1.399). Genes: AWC30_02290 (A0A1X2EQF6)
  (2R)-3-phosphoglycerate + NAD(+) = 3-phosphooxypyruvate + NADH + H(+) [RHEA:12641]
  (R)-2-hydroxyglutarate + NAD(+) = 2-oxoglutarate + NADH + H(+) [RHEA:49612]
Step 2 of 3: phosphoserine transaminase (EC 2.6.1.52). Genes: serC (AWC30_07425, A0A1X2ELK1)
  O-phospho-L-serine + 2-oxoglutarate = 3-phosphooxypyruvate + L-glutamate [RHEA:14329]
  4-(phosphooxy)-L-threonine + 2-oxoglutarate = (R)-3-hydroxy-2-oxo-4-phosphooxybutanoate + L-glutamate [RHEA:16573]
Step 3 of 3: phosphoserine phosphatase (EC 3.1.3.3). Genes: AWC30_13790 (A0A1X2EGQ6)
  O-phospho-L-serine + H2O = L-serine + phosphate [RHEA:21208]
  O-phospho-D-serine + H2O = D-serine + phosphate [RHEA:24873]

Pathway: L-serine biosynthesis (amino-acid biosynthesis) in Mycobacterium triviale.
